Glyoxylate and dicarboxylate metabolism - Falco cherrug (Saker falcon)
KEGG pathway fch00630
Organism: Falco cherrug (Saker falcon) (Eukaryotes > Animals > Birds > Falconiformes)
Projected from a reference pathway through KEGG orthologs, so not all of it need apply to this organism.
Class: Metabolism > Carbohydrate metabolism

## Propanoyl-CoA metabolism, propanoyl-CoA => succinyl-CoA (module M00741, complete in this genome)
1. Propanoyl-CoA => (S)-Methylmalonyl-CoA. ATP + Propanoyl-CoA + HCO3- <=> ADP + Orthophosphate + (S)-Methylmalonyl-CoA (R01859, EC 6.4.1.3). Catalysed by propionyl-CoA carboxylase alpha subunit: PCCA (102051090); propionyl-CoA carboxylase beta subunit: PCCB (102049424).
2. (S)-Methylmalonyl-CoA => (R)-Methylmalonyl-CoA. (R)-Methylmalonyl-CoA <=> (S)-Methylmalonyl-CoA (R02765, EC 5.1.99.1). Catalysed by methylmalonyl-CoA/ethylmalonyl-CoA epimerase: MCEE (102058929).
3. (R)-Methylmalonyl-CoA <=> Succinyl-CoA (R00833, EC 5.4.99.2). Catalysed by methylmalonyl-CoA mutase: MMUT (102052441).

## Photorespiration (module M00532, partly present)
1. D-Ribulose 1,5-bisphosphate => 2-Phosphoglycolate + 3-Phospho-D-glycerate. Reaction R03140. No gene is listed for this step.
2. 2-Phosphoglycolate => Glycolate. 2-Phosphoglycolate + H2O <=> Glycolate + Orthophosphate (R01334, EC 3.1.3.18). Catalysed by phosphoglycolate phosphatase: PGP (114017241).
3. Glycolate + Oxygen <=> Glyoxylate + Hydrogen peroxide (R00475, EC 1.1.3.15). Catalysed by (S)-2-hydroxy-acid oxidase: HAO2 (102052873), HAO1 (102054821).
4. Hydrogen peroxide => Oxygen. 2 Hydrogen peroxide <=> Oxygen + 2 H2O (R00009, EC 1.11.1.6). Catalysed by catalase: CAT (102057737).
5. From the product of step 3: Glyoxylate + L-Glutamate => 2-Oxoglutarate + Glycine. Glycine + 2-Oxoglutarate <=> Glyoxylate + L-Glutamate (R00372, EC 2.6.1.44). Catalysed by alanine-glyoxylate transaminase / serine-glyoxylate transaminase / serine-pyruvate transaminase: AGXT (102049112).
  Alternative to step 5: Glyoxylate => Glycine. L-Alanine + Glyoxylate <=> Pyruvate + Glycine (R00369, EC 2.6.1.44). Catalysed by alanine-glyoxylate transaminase / serine-glyoxylate transaminase / serine-pyruvate transaminase: AGXT.
6. Glycine => L-Serine. 5,10-Methylenetetrahydrofolate + Glycine + H2O <=> Tetrahydrofolate + L-Serine (R00945, EC 2.1.2.1). Catalysed by glycine hydroxymethyltransferase: SHMT1 (102055359), SHMT2 (102053102).
7. L-Serine + Glyoxylate <=> Hydroxypyruvate + Glycine (R00588, EC 2.6.1.45). Catalysed by alanine-glyoxylate transaminase / serine-glyoxylate transaminase / serine-pyruvate transaminase: AGXT.
8. Hydroxypyruvate => D-Glycerate. Reaction R01388 or R01392. No gene is listed for this step.
9. D-Glycerate => 3-Phospho-D-glycerate. Reaction R01514. No gene is listed for this step.
10. From the product of step 7: Glycine => Ammonia. Glycine + Tetrahydrofolate + NAD+ <=> 5,10-Methylenetetrahydrofolate + Ammonia + CO2 + NADH + H+ (R01221, EC 1.4.1.27). Catalysed by glycine cleavage system P protein (glycine dehydrogenase): GLDC (102048040); dihydrolipoyl dehydrogenase: DLD (102054124); glycine cleavage system T protein (aminomethyltransferase): AMT (102058853); glycine cleavage system H protein: GCSH (102048228).

## Glyoxylate cycle (module M00012, partly present)
1. Acetyl-CoA + Oxaloacetate <=> Citrate. Citrate + CoA <=> Acetyl-CoA + H2O + Oxaloacetate (R00351, EC 2.3.3.1). Catalysed by citrate synthase: CS (102055700).
2. Citrate <=> cis-Aconitate. Citrate <=> cis-Aconitate + H2O (R01325, EC 4.2.1.3). Catalysed by aconitate hydratase: ACO1 (102057610), ACO2 (102046317).
3. cis-Aconitate <=> Isocitrate. Isocitrate <=> cis-Aconitate + H2O (R01900, EC 4.2.1.3). Catalysed by aconitate hydratase: ACO1, ACO2.
4. Isocitrate => Glyoxylate. Reaction R00479. No gene is listed for this step.
5. Acetyl-CoA + Glyoxylate => (S)-Malate. Reaction R00472 or R00473 then R10612. No gene is listed for this step.
6. (S)-Malate <=> Oxaloacetate. (S)-Malate + NAD+ <=> Oxaloacetate + NADH + H+ (R00342, EC 1.1.1.37). Catalysed by malate dehydrogenase: MDH1 (102046600); malate dehydrogenase: MDH2 (102051253).

## Further reactions
  Acetyl-CoA => Acetoacetyl-CoA. 2 Acetyl-CoA <=> CoA + Acetoacetyl-CoA (R00238, EC 2.3.1.9). Catalysed by acetyl-CoA C-acetyltransferase: ACAT1 (102059177), ACAT2 (102055447).
  (2S)-Ethylmalonyl-CoA <=> (2R)-Ethylmalonyl-CoA (R09979, EC 5.1.99.1). Catalysed by methylmalonyl-CoA/ethylmalonyl-CoA epimerase: MCEE.
  L-Glutamate => L-Glutamine. ATP + L-Glutamate + Ammonia <=> ADP + Orthophosphate + L-Glutamine (R00253, EC 6.3.1.2). Catalysed by glutamine synthetase: 102057417, GLUL (102059225).
  Hydroxypyruvate <=> 2-Hydroxy-3-oxopropanoate (R01394, EC 5.3.1.22). Catalysed by hydroxypyruvate isomerase: HYI (102054850).
  D-Glycerate => 2-Phospho-D-glycerate. D-Glycerate + ATP <=> 2-Phospho-D-glycerate + ADP (R08572, EC 2.7.1.165). Catalysed by glycerate 2-kinase: GLYCTK (102057223).
  Acetate => Acetyl-CoA. ATP + Acetate + CoA <=> AMP + Diphosphate + Acetyl-CoA (R00235, EC 6.2.1.1). Catalysed by acetyl-CoA synthetase: 102046722, ACSS2 (102049547), ACSS1 (102045935).
  4-Hydroxy-2-oxoglutarate <=> Pyruvate + Glyoxylate (R00470, EC 4.1.3.16). Catalysed by 4-hydroxy-2-oxoglutarate aldolase: HOGA1 (102052298).
  N-Formylderivatives => Formate. L-Formylkynurenine + H2O <=> Formate + L-Kynurenine (R01959, EC 3.5.1.9). Catalysed by arylformamidase: AFMID (102058767).

## Modules complete in this genome
  Propanoyl-CoA metabolism, propanoyl-CoA => succinyl-CoA (M00741)
  Glycine cleavage system (M00621)
